Metabolic network seed_Seed196627_4 of Corynebacterium glutamicum (strain ATCC 13032 / DSM 20300 / JCM 1318 / BCRC 11384 / CCUG 27702 / LMG 3730 / NBRC 12168 / NCIMB 10025 / NRRL B-2784 / 534): one group of reactions.

- glutamate racemase (rxn00193): D-glutamate <=> L-glutamate [cytoplasm]. Genes: peg.2669
- D-Ribulose-5-phosphate 3-epimerase (rxn01116): D-ribulose 5-phosphate <=> D-xylulose 5-phosphate [cytoplasm]. Genes: peg.2082
- dTDP-4-dehydro-6-deoxy-D-glucose 3,5-epimerase (rxn02000): dTDP-4-dehydro-beta-L-rhamnose <=> dTDP-4-dehydro-6-deoxy-alpha-D-glucose [cytoplasm]. Genes: peg.374
- UDP-N-acetyl-D-glucosamine 4-epimerase (rxn00295): UDP-N-acetyl-alpha-D-galactosamine <=> UDP-N-acetyl-alpha-D-glucosamine [cytoplasm]. Genes: peg.365 or peg.2646
- UDP-N-acetyl-D-glucosamine 2-epimerase (rxn00297): UDP-N-acetyl-alpha-D-mannosamine <=> UDP-N-acetyl-alpha-D-glucosamine [cytoplasm]
- UDP-glucose 4-epimerase (rxn00214): UDP-alpha-D-galactose <=> UDP-alpha-D-glucose [cytoplasm]. Genes: peg.365 or peg.2646
- N-Acetyl-D-glucosamine 6-phosphate 2-epimerase (rxn01506): N-acetyl-D-mannosamine 6-phosphate <=> N-acetyl-beta-D-glucosamine 6-phosphate + 2 H(+) [cytoplasm]. Genes: peg.1413
- alanine racemase (rxn00283): D-alanine <=> L-alanine [cytoplasm]. Genes: peg.660
- LL-2,6-Diaminoheptanedioate 2-epimerase (rxn01974): meso-2,6-diaminopimelate <=> (2S,6S)-2,6-diaminopimelate [cytoplasm]. Genes: peg.1353

Group: Isomerases: racemases and epimerases (EC 5.1)
